Phytohormone action > brassinosteroid > biosynthesis > 3-epi-6-deoxocathasterone 23-monooxygenase
Arabidopsis thaliana, MapMan bin assignment (MapMan store resource 532)

Identifier: 11.3.1.4
Parent bin: Phytohormone action > brassinosteroid > biosynthesis

Genes assigned to this bin (2):
- ROT3 (Cytochrome P450 superfamily protein)
- CYP90D1 (cytochrome P450, family 90, subfamily D, polypeptide 1)
